Betaine biosynthesis via choline pathway in Pelusios castaneus

Class: Amine and polyamine biosynthesis. Proteins placed by automatic annotation (unreviewed entries).

Sub-pathway: betaine aldehyde from choline (cytochrome c reductase route)
Step 1 of 1: choline dehydrogenase (EC 1.1.99.1). Genes: ENSPCEG00000005992.1 (A0A8C8RNM0)
  choline + A = betaine aldehyde + AH2 [RHEA:17433]
